IMP biosynthesis via salvage pathway in Nesterenkonia aurantiaca

Class: Purine metabolism. Proteins placed by automatic annotation (unreviewed entries).

Sub-pathway: IMP from hypoxanthine
Step 1 of 1: hypoxanthine phosphoribosyltransferase (EC 2.4.2.8). Genes: EV640_101491 (A0A4R7G8C7)
  IMP + diphosphate = hypoxanthine + 5-phospho-alpha-D-ribose 1-diphosphate [RHEA:17973]
  GMP + diphosphate = guanine + 5-phospho-alpha-D-ribose 1-diphosphate [RHEA:25424]
